One subsystem of EMBL GEMs Sphingobium yanoikuyae ATCC 51230, a genome-scale metabolic model of Sphingobium yanoikuyae ATCC 51230: 91 reactions and 6 genes.
The model file names no subsystems; reactions are grouped by the subsystem or pathway that their identifiers have in BiGG, VMH, KEGG or MetaCyc, so a group may be only a fragment of its pathway.

1. 3 hydroxyphenylacetic acid transport via diffusion extracellular to periplasm
   3 Hydroxyphenylacetic acid [extracellular space] <=> 3 Hydroxyphenylacetic acid [periplasm]
   Genes: WP_080604520.1

2. LalaDgluMdap (tripeptide) transport via diffusion (extracellular to periplasm)
   L-alanine-D-glutamate-meso-2,6-diaminoheptanedioate [extracellular space] <=> L-alanine-D-glutamate-meso-2,6-diaminoheptanedioate [periplasm]

3. LalaDgluMdapDala (pentapeptide) transport via diffusion (extracellular to periplasm)
   L-alanine-D-glutamate-meso-2,6-diaminoheptanedioate-D-alanine [extracellular space] <=> L-alanine-D-glutamate-meso-2,6-diaminoheptanedioate-D-alanine [periplasm]

4. N-Acetyl-D-glucosamine transport via diffusion (extracellular to periplasm)
   N-Acetyl-D-glucosamine [extracellular space] <=> N-Acetyl-D-glucosamine [periplasm]

5. Acetate transport via diffusion (extracellular to periplasm)
   Acetate [extracellular space] <=> Acetate [periplasm]
   Genes: WP_004210774.1

6. Adenine transport via diffusion (extracellular to periplasm)
   Adenine [extracellular space] <=> Adenine [periplasm]

7. Alpha-ketoglutarate transport via diffusion (extracellular to periplasm)
   2-Oxoglutarate [extracellular space] <=> 2-Oxoglutarate [periplasm]

8. D-alanyl-D-alanine (DalaDala) transport via diffusion (extracellular to periplasm)
   D-Alanyl-D-alanine [extracellular space] <=> D-Alanyl-D-alanine [periplasm]

9. GlcNAc-anhMurNAc transport via diffusion (extracellular to periplasm)
   N-Acetyl-D-glucosamine(anhydrous)N-Acetylmuramic acid [extracellular space] <=> N-Acetyl-D-glucosamine(anhydrous)N-Acetylmuramic acid [periplasm]

10. Arsenite transport via diffusion (extracellular to periplasm)
   Arsenite [extracellular space] <=> Arsenite [periplasm]

11. L-aspartate transport via diffusion (extracellular to periplasm)
   L-Aspartate [extracellular space] <=> L-Aspartate [periplasm]

12. Butanesulfonate transport via diffusion (extracellular to periplasm)
   Butanesulfonate [extracellular space] <=> Butanesulfonate [periplasm]
   Genes: WP_004210774.1

13. Butyrate transport via diffusion (extracellular to periplasm)
   Butyrate (n-C4:0) [extracellular space] <=> Butyrate (n-C4:0) [periplasm]
   Genes: WP_004210774.1

14. Calcium (Ca+2) transport via diffusion (extracellular to periplasm), EC 3.6.3.8
   Calcium [extracellular space] <=> Calcium [periplasm]
   Genes: WP_004210774.1

15. Cadmium (Cd+2) transport via diffusion (extracellular to periplasm)
   Cadmium [extracellular space] <=> Cadmium [periplasm]
   Genes: WP_004210774.1

16. Citrate transport via diffusion (extracellular to periplasm)
   Citrate [extracellular space] <=> Citrate [periplasm]

17. Cellobiose transport transport via diffusion extracellular to periplasm
   Cellobiose [extracellular space] <=> Cellobiose [periplasm]
   Genes: WP_080604520.1

18. Cellobiose transport via permease
   Cellobiose [periplasm] => Cellobiose [cytosol]

19. Chloride (Cl-1) transport via diffusion (extracellular to periplasm)
   Chloride [extracellular space] <=> Chloride [periplasm]
   Genes: WP_004210774.1

20. CO2 transport via diffusion (extracellular to periplasm)
   CO2 [extracellular space] <=> CO2 [periplasm]
   Genes: WP_004210774.1

21. Cobalt (Co+2) transport via diffusion (extracellular to periplasm)
   Co2+ [extracellular space] <=> Co2+ [periplasm]
   Genes: WP_004210774.1

22. Copper (Cu+2) transport via diffusion (extracellular to periplasm)
   Cu2+ [extracellular space] <=> Cu2+ [periplasm]
   Genes: WP_004210774.1

23. Copper (Cu+1) transport via diffusion (extracellular to periplasm)
   Cu+ [extracellular space] <=> Cu+ [periplasm]
   Genes: WP_004210774.1

24. D-Alanine transport via diffusion (extracellular to periplasm)
   D-Alanine [extracellular space] <=> D-Alanine [periplasm]

25. D-arabinose transport via diffusion (extracellular to periplasm)
   D Arabinose [extracellular space] <=> D Arabinose [periplasm]
   Genes: WP_080604520.1

26. Decanoate transport via diffusion (extracellular to periplasm)
   Decanoate (n-C10:0) [extracellular space] <=> Decanoate (n-C10:0) [periplasm]

27. Ethanesulfonate transport via diffusion (extracellular to periplasm)
   Ethanesulfonate [extracellular space] <=> Ethanesulfonate [periplasm]
   Genes: WP_004210774.1

28. Ethanol transport via diffusion (extracellular to periplasm)
   Ethanol [extracellular space] <=> Ethanol [periplasm]
   Genes: WP_004210774.1

29. Iron (II) transport via diffusion (extracellular to periplasm)
   Fe2+ [extracellular space] <=> Fe2+ [periplasm]
   Genes: WP_004210774.1

30. Iron (III) transport via diffusion (extracellular to periplasm)
   Fe3+ [extracellular space] <=> Fe3+ [periplasm]
   Genes: WP_004210774.1

31. Formate transport via diffusion (extracellular to periplasm)
   Formate [extracellular space] <=> Formate [periplasm]
   Genes: WP_004210774.1

32. L-fucose transport via diffusion (extracellular to periplasm)
   L-Fucose [extracellular space] <=> L-Fucose [periplasm]

33. Fumarate transport via diffusion (extracellular to periplasm)
   Fumarate [extracellular space] <=> Fumarate [periplasm]

34. Glycero-3-phosphoethanolamine transport via diffusion (extracellular to periplasm)
   Sn-Glycero-3-phosphoethanolamine [extracellular space] <=> Sn-Glycero-3-phosphoethanolamine [periplasm]

35. Glycerophoglycerol transport via diffusion (extracellular to periplasm)
   Glycerophosphoglycerol [extracellular space] <=> Glycerophosphoglycerol [periplasm]

36. D-galactarte transport via diffusion (extracellular to periplasm)
   D-Galactarate [extracellular space] <=> D-Galactarate [periplasm]

37. D-galactose transport via diffusion (extracellular to periplasm)
   D-Galactose [extracellular space] <=> D-Galactose [periplasm]

38. D-galacturonate transport via diffusion (extracellular to periplasm)
   D-Galacturonate [extracellular space] <=> D-Galacturonate [periplasm]
   Genes: WP_004210774.1

39. D-glucarate transport via diffusion (extracellular to periplasm)
   D-Glucarate [extracellular space] <=> D-Glucarate [periplasm]

40. Glucose transport via diffusion (extracellular to periplasm)
   D-Glucose [extracellular space] <=> D-Glucose [periplasm]
   Genes: WP_004208326.1 or WP_080604452.1

41. D-glucuronat transport via diffusion (extracellular to periplasm)
   D-Glucuronate [extracellular space] <=> D-Glucuronate [periplasm]
   Genes: WP_004210774.1

42. Glycine betaine transport via diffusion (extracellular to periplasm)
   Glycine betaine [extracellular space] <=> Glycine betaine [periplasm]

43. Glycerol-3-phosphate transport via diffusion (extracellular to periplasm)
   Glycerol 3-phosphate [extracellular space] <=> Glycerol 3-phosphate [periplasm]

44. D-glycerate transport via diffusion (extracellular to periplasm)
   (R)-Glycerate [extracellular space] <=> (R)-Glycerate [periplasm]

45. Glycerol transport via diffusion (extracellular to periplasm)
   Glycerol [extracellular space] <=> Glycerol [periplasm]
   Genes: WP_004208326.1 or WP_004210774.1 or WP_080604452.1

46. Glutathione transport via diffusion (extracellular to periplasm)
   Reduced glutathione [extracellular space] <=> Reduced glutathione [periplasm]

47. H2O transport via diffusion (extracellular to periplasm)
   H2O [extracellular space] <=> H2O [periplasm]
   Genes: WP_004207791.1 or WP_004210774.1 or A6768_RS02285 [WP_029547626_1] (can also be spontaneous)

48. H2s transport via diffusion (extracellular to periplasm)
   Hydrogen sulfide [extracellular space] <=> Hydrogen sulfide [periplasm]

49. Hydrogen transport via diffusion (extracellular to periplasm)
   H2 [extracellular space] <=> H2 [periplasm]
   Genes: WP_004210774.1

50. L-homoserine transport via diffusion (extracellular to periplasm)
   L-Homoserine [extracellular space] <=> L-Homoserine [periplasm]

51. Proton transport via diffusion (extracellular to periplasm)
   H+ [extracellular space] <=> H+ [periplasm]
   Genes: WP_004210774.1

52. Hypoxanthine transport via diffusion (extracellular to periplasm)
   Hypoxanthine [extracellular space] <=> Hypoxanthine [periplasm]
   Genes: WP_004210774.1

53. Citrate transport via diffusion extracellular to periplasm
   Isocitrate [extracellular space] <=> Isocitrate [periplasm]

54. L-isoleucine transport via diffusion (extracellular to periplasm)
   L-Isoleucine [extracellular space] <=> L-Isoleucine [periplasm]
   Genes: WP_004210774.1

55. Isethionate transport via diffusion (extracellular to periplasm)
   Isethionic acid [extracellular space] <=> Isethionic acid [periplasm]
   Genes: WP_004210774.1

56. Potassium transport via diffusion (extracellular to periplasm)
   Potassium [extracellular space] <=> Potassium [periplasm]
   Genes: WP_004210774.1

57. L-alanyl-D-glutamate transport via diffusion (extracellular to periplasm)
   L-alanine-D-glutamate [extracellular space] <=> L-alanine-D-glutamate [periplasm]

58. L-alanyl-L-glutamate transport via diffusion (extracellular to periplasm)
   L-alanine-L-glutamate [extracellular space] <=> L-alanine-L-glutamate [periplasm]

59. L-leucine transport via diffusion (extracellular to periplasm)
   L-Leucine [extracellular space] <=> L-Leucine [periplasm]
   Genes: WP_004210774.1

60. L-lysine transport via diffusion (extracellular to periplasm)
   L-Lysine [extracellular space] <=> L-Lysine [periplasm]
   Genes: WP_004210774.1

61. D-Malate transport via diffusion (extracellular to periplasm)
   D-Malate [extracellular space] <=> D-Malate [periplasm]

62. Methanol transport via diffusion (extracellular to periplasm)
   Methanol [extracellular space] <=> Methanol [periplasm]
   Genes: WP_004210774.1

63. Magnesium (Mg+2) transport via diffusion (extracellular to periplasm)
   Magnesium [extracellular space] <=> Magnesium [periplasm]
   Genes: WP_004210774.1

64. Manganese (Mn+2) transport via diffusion (extracellular to periplasm)
   Mn2+ [extracellular space] <=> Mn2+ [periplasm]
   Genes: WP_004210774.1

65. Molybdate transport via diffusion (extracellular to periplasm)
   Molybdate [extracellular space] <=> Molybdate [periplasm]
   Genes: WP_004210774.1

66. Methanesulfonate transport via diffusion (extracellular to periplasm)
   Methanesulfonate [extracellular space] <=> Methanesulfonate [periplasm]
   Genes: WP_004210774.1

67. Nitrious oxide transport via diffusion (extracellular to periplasm)
   Nitrous oxide [extracellular space] <=> Nitrous oxide [periplasm]

68. Sodium transport via diffusion (extracellular to periplasm)
   Sodium [extracellular space] <=> Sodium [periplasm]
   Genes: WP_004210774.1

69. Ammonia transport via diffusion (extracellular to periplasm)
   Ammonium [extracellular space] <=> Ammonium [periplasm]
   Genes: WP_004210774.1 (can also be spontaneous)

70. Nickel transport via diffusion (extracellular to periplasm)
   Nickel [extracellular space] <=> Nickel [periplasm]
   Genes: WP_004210774.1

71. Nitrite transport via diffusion (extracellular to periplasm)
   Nitrite [extracellular space] <=> Nitrite [periplasm]
   Genes: WP_004210774.1

72. Nitrate transport via diffusion (extracellular to periplasm)
   Nitrate [extracellular space] <=> Nitrate [periplasm]
   Genes: WP_004210774.1

73. Nitric oxide transport via diffusion (extracellular to periplasm)
   Nitric oxide [extracellular space] <=> Nitric oxide [periplasm]

74. Oxaloacetate transport via diffusion extracellular to periplasm, EC 5.3.2.2
   Oxaloacetate [extracellular space] <=> Oxaloacetate [periplasm]

75. Octanoate transport via diffusion (extracellular to periplasm)
   Octanoate (n-C8:0) [extracellular space] <=> Octanoate (n-C8:0) [periplasm]

76. Orotate transport via diffusion (extracellular to periplasm)
   Orotate [extracellular space] <=> Orotate [periplasm]

77. Phosphate transport via diffusion (extracellular to periplasm)
   Phosphate [extracellular space] <=> Phosphate [periplasm]
   Genes: WP_004210774.1

78. Propionate transport via diffusion
   Propionate (n-C3:0) [extracellular space] <=> Propionate (n-C3:0) [periplasm]
   Genes: WP_004210774.1

79. L-Prolinylglycine transport via diffusion (extracellular to periplasm)
   L-Prolinylglycine [extracellular space] <=> L-Prolinylglycine [periplasm]

80. Pyruvate transport via diffusion (extracellular to periplasm)
   Pyruvate [extracellular space] <=> Pyruvate [periplasm]
   Genes: WP_004210774.1

81. Raffinose transport transport via diffusion extracellular to periplasm
   Raffinose [extracellular space] <=> Raffinose [periplasm]
   Genes: WP_080604520.1

82. Ribose transport via diffusion (extracellular to periplasm)
   D-Ribose [extracellular space] <=> D-Ribose [periplasm]

83. Shikimate transport via diffusion (extracellular to periplasm)
   Shikimate [extracellular space] <=> Shikimate [periplasm]

84. Sulfite transport via diffusion (extracellular to periplasm)
   Sulfite [extracellular space] <=> Sulfite [periplasm]
   Genes: WP_004210774.1

85. Sulfate transport via diffusion (extracellular to periplasm)
   Sulfate [extracellular space] <=> Sulfate [periplasm]
   Genes: WP_004210774.1

86. Succinate transport via diffusion (extracellular to periplasm)
   Succinate [extracellular space] <=> Succinate [periplasm]

87. Sulfoaceate transport via diffusion (extracellular to periplasm)
   Sulfoacetate [extracellular space] <=> Sulfoacetate [periplasm]
   Genes: WP_004210774.1

88. Taurine transport via diffusion (extracellular to periplasm)
   Taurine [extracellular space] <=> Taurine [periplasm]
   Genes: WP_004210774.1

89. Thiosulfate transport via diffusion (extracellular to periplasm)
   Thiosulfate [extracellular space] <=> Thiosulfate [periplasm]
   Genes: WP_004210774.1

90. L-valine transport via diffusion (extracellular to periplasm)
   L-Valine [extracellular space] <=> L-Valine [periplasm]
   Genes: WP_004210774.1

91. Zinc (Zn+2) transport via diffusion (extracellular to periplasm)
   Zinc [extracellular space] <=> Zinc [periplasm]
   Genes: WP_004210774.1

Subsystem: Transport, Outer Membrane Porin